ABC transporters - Bordetella trematum
KEGG pathway btrm02010
Organism: Bordetella trematum (Prokaryotes > Bacteria > Betaproteobacteria > Bordetella)
Derived from the reference map by orthology, which does not show that the pathway is active here.
Only part of this genome's gene assignments is listed here.
Class: Environmental Information Processing > Membrane transport

## Interactions and regulation (reference wiring, genes placed by orthology)
- Orthophosphate is linked to the complex of pstB + pstA + pstC + phoS (relation type not given).
- Orthophosphoric monoester is linked to the complex of phnC + phnE_1/phnE_2 + phnD (relation type not given).
- Capsular polysaccharide is linked to the complex of wzm2 + wzt2 + kpsE2 (relation type not given).
- Lipopolysaccharide is linked to tagH (relation type not given).
- Alkanesulfonate is linked to the complex of ssuB_1 group (ssuB_1, cmpD_1, cmpD_3, cmpD_4) + SAMEA390648701169 [ssuA]/SAMEA390648702247 [ssuA] (relation type not given).
- L-Glutamate/L-Aspartate is linked to the complex of gltL + gltJ + gltK + gltI (relation type not given).
- Fe3+ is linked to the complex of potA_3/cysA_1/fbpC_1 + SAMEA390648701742 [afuB] (relation type not given).
- Molybdate is linked to the complex of modC + modB_3 + modA (relation type not given).
- L-Cystine is linked to the complex of yxeO + tcyB_2 + tcyA (relation type not given).
- L-Amino acid is linked to the complex of aapP + aapM + yecS_1 + peb1A_1/peb1A_2 (relation type not given).
- Lipoprotein is linked to the complex of lolD_3 + lolE (relation type not given).
- Putrescine is linked to the complex of ydcV_2 + potG_2 + potF_2 + potH_3 (relation type not given).
- Lipopolysaccharide is linked to the complex of lptB_2 + lptG + lptF (relation type not given).
- Maltose/Maltodextrin is linked to malK (relation type not given).
- Betaine/Choline/L-Proline is linked to the complex of proV + proW + proX (relation type not given).
- Galactose oligosaccharide/Cyclomaltodextrin/Maltodextrin is linked to malK (relation type not given).
- L-Valine/L-Leucine/L-Isoleucine is linked to the complex of livF_1 group (livF_1, livF_3, livF_4, livF_5, livF_6, livF_7, livF_8, livF_9, livF_10, livF_11) + lptB_1 group (lptB_1, lptB_4, lptB_5, lptB_6, lptB_7, lptB_8, lptB_9, drrA, lptB_10, livG) + lptB_9 group (lptB_9, livH_5, livH_12, livM, SAMEA390648700761 [livM], SAMEA390648701263 [livM], SAMEA390648701433 [livM], SAMEA390648701682 [livM], SAMEA390648702021 [livM], SAMEA390648702533 [livM]) + livH_1 group (livH_1, livH_3, livH_4, livH_6, livH_7, livH_8, livH_9, livH_10, livH_11, livH_13) + braC_1 group (braC_1, amiC_2, braC_2, braC_3, braC_4, livJ_1, braC_5, livJ_2, livJ2, livJ1, SAMEA390648701432 [livK], SAMEA390648701689 [livK], SAMEA390648702404 [livK], SAMEA390648702535 [livK], SAMEA390648702585 [livK], SAMEA390648702739 [livK], SAMEA390648704193 [livK]) (relation type not given).
- Melibiose/Raffinose/Isomaltotriose is linked to malK (relation type not given).
- Mannitol/D-Sorbitol is linked to malK (relation type not given).
- D-Methionine is linked to metN_1/metN_2 (relation type not given).
- Urea is linked to the complex of livF_2 + lptB_3 + livH_2 + amiC_3 (relation type not given).
- Sucrose/Maltose/alpha,alpha-Trehalose is linked to malK (relation type not given).
- Glutathione is linked to the complex of gsiA_11 + gsiD_3 + gsiC_6 + gsiB_6 (relation type not given).
- Cellobiose is linked to malK (relation type not given).
- alpha-1,5-L-Arabinobiose/alpha-1,5-L-Arabinotriose/alpha-1,5-L-Arabinotetraose is linked to malK (relation type not given).
- Chitobiose is linked to malK (relation type not given).
- Phospholipid is linked to the complex of mlaE_1/mlaE_2 + mlaC (relation type not given).
- D-Glucose/D-Mannose is linked to malK (relation type not given).
- Biotin is linked to the complex of bioN + bioM + bioY (relation type not given).
- Biotin is linked to bioY (relation type not given).
- sn-Glycerol 3-phosphate is linked to the complex of ugpC_1/ugpC_2 + ugpA_1/ugpA_3 (relation type not given).

## Genes
- lptB_1 (SAMEA390648700760): ABC transporter ATP-binding protein [K01995]
- lptB_4 (SAMEA390648701266): branched-chain amino acid ABC transporter ATP-binding protein [K01995]
- lptB_5 (SAMEA390648701435): high-affinity branched-chain amino acid transporter%2C ATP-binding protein [K01995]
- lptB_6 (SAMEA390648701502): ABC transporter ATP-binding protein [K01995]
- lptB_7 (SAMEA390648701683): high-affinity branched-chain amino acid transport ATP-binding protein [K01995]
- lptB_8 (SAMEA390648702020): high-affinity branched-chain amino acid transport ATP-binding protein [K01995]
- lptB_9 (SAMEA390648702530): branched-chain amino acid ABC transporter ATP-binding/permease [K01995, K01998]
- drrA (SAMEA390648702537): ABC transporter ATP-binding protein [K01995]
- lptB_10 (SAMEA390648703185): ABC transporter ATP-binding protein [K01995]
- livG (SAMEA390648703210): leucine/isoleucine/valine transporter ATP-binding subunit [K01995]
- livF_1 (SAMEA390648700759): ABC transporter ATP-binding protein [K01996]
- livF_3 (SAMEA390648701265): branched-chain amino acid ABC transporter ATP-binding protein [K01996]
- livF_4 (SAMEA390648701431): high-affinity branched-chain amino acid ABC transporter ATP-binding protein [K01996]
- livF_5 (SAMEA390648701501): ABC transporter ATP-binding protein [K01996]
- livF_6 (SAMEA390648701684): ABC transporter ATP-binding protein [K01996]
- livF_7 (SAMEA390648702019): ABC transporter ATP-binding protein [K01996]
- livF_8 (SAMEA390648702531): branched-chain amino acid transport system protein [K01996]
- livF_9 (SAMEA390648702536): ABC transporter ATP-binding protein [K01996]
- livF_10 (SAMEA390648703186): ABC transporter ATP-binding protein [K01996]
- livF_11 (SAMEA390648703211): high-affinity branched-chain amino acid ABC transporter ATP-binding protein [K01996]
- livH_1 (SAMEA390648700762): ABC transporter permease [K01997]
- livH_3 (SAMEA390648701264): ABC transporter permease [K01997]
- livH_4 (SAMEA390648701434): branched-chain amino acid ABC transporter permease [K01997]
- livH_6 (SAMEA390648701504): ABC transporter permease [K01997]
- livH_7 (SAMEA390648701681): branched-chain amino acid ABC transporter permease [K01997]
- livH_8 (SAMEA390648702022): ABC transporter inner membrane protein [K01997]
- livH_9 (SAMEA390648702529): branched-chain amino acid ABC transporter permease [K01997]
- livH_10 (SAMEA390648702534): ABC transporter permease [K01997]
- livH_11 (SAMEA390648703183): ABC transporter permease [K01997]
- livH_13 (SAMEA390648703208): high-affinity branched-chain amino acid ABC transporter permease [K01997]
- SAMEA390648700761: ABC transporter permease [K01998]
- SAMEA390648701263: ABC transporter permease [K01998]
- SAMEA390648701433: branched-chain amino acid ABC transporter permease [K01998]
- livH_5 (SAMEA390648701503): ABC transporter permease [K01998]
- SAMEA390648701682: branched-chain amino acid ABC transporter permease [K01998]
- SAMEA390648702021: high-affinity branched-chain amino acid transport system permease [K01998]
- SAMEA390648702533: ABC transporter permease [K01998]
- livH_12 (SAMEA390648703184): ABC transporter permease [K01998]
- livM (SAMEA390648703209): high-affinity branched-chain amino acid transport system permease [K01998]
- braC_1 (SAMEA390648700763): ABC transporter substrate-binding protein [K01999]
- amiC_2 (SAMEA390648701010): substrate-binding periplasmic transport protein [K01999]
- braC_2 (SAMEA390648701267): branched-chain amino acid-binding protein [K01999]
- SAMEA390648701432: branched-chain amino acid ABC transporter periplasmic amino acid-binding protein [K01999]
- braC_3 (SAMEA390648701505): ABC transporter substrate-binding protein [K01999]
- braC_4 (SAMEA390648701680): amino acid ABC transporter substrate-binding protein [K01999]
- SAMEA390648701689: ABC transporter substrate-binding protein [K01999]
- livJ_1 (SAMEA390648702023): binding-protein-dependent transport protein [K01999]
- SAMEA390648702404: ABC transporter substrate-binding protein [K01999]
- braC_5 (SAMEA390648702528): ABC transporter substrate-binding protein [K01999]
- SAMEA390648702535: ABC transporter substrate-binding protein [K01999]
- SAMEA390648702585: ABC transportersubstrate-binding component [K01999]
- SAMEA390648702739: ABC transporter substrate binding protein [K01999]
- livJ_2 (SAMEA390648703182): ABC transporter substrate-binding protein [K01999]
- livJ2 (SAMEA390648703200): leu/ile/val-binding protein [K01999]
- livJ1 (SAMEA390648703207): high-affinity branched-chain amino acid ABC transporter leu/ile/val-binding protein [K01999]
- SAMEA390648704193: branched-chain amino acid-binding protein [K01999]
- proV (SAMEA390648704186): ABC transporter ATP-binding protein [K02000; EC 7.6.2.9]
- proW (SAMEA390648704187): glycine betaine/proline transport system permease protein [K02001]
- proX (SAMEA390648704188): glycine betaine/proline transport system substrate-binding protein [K02002]
- potA_3 (SAMEA390648701739): ABC transporter ATP-binding protein [K02010; EC 7.2.2.7]
- cysA_1 (SAMEA390648702666): ABC transporter ATP-binding protein [K02010; EC 7.2.2.7]
- fbpC_1 (SAMEA390648703190): ABC transporter ATP-binding protein [K02010; EC 7.2.2.7]
- SAMEA390648701742: ABC transporter substrate-binding protein [K02011]
- modC (SAMEA390648704164): molybdenum ABC transporter ATP-binding protein [K02017; EC 7.3.2.5]
- modB_3 (SAMEA390648704165): molybdate transport system permease protein [K02018]
- modA (SAMEA390648704166): molybdate transport system substrate-binding protein [K02020]
- pstB (SAMEA390648702272): phosphate transport ATP-binding protein [K02036; EC 7.3.2.1]
- pstC (SAMEA390648702270): phosphate transport system permease protein [K02037]
- pstA (SAMEA390648702271): phosphate transport system permease protein [K02038]
- phoS (SAMEA390648702269): phosphate transport system substrate-binding protein [K02040]
- phnC (SAMEA390648701863): transport system ATP-binding protein [K02041; EC 7.3.2.2]
- phnE_1 (SAMEA390648701861): phosphonate transport system permease protein [K02042]
- phnE_2 (SAMEA390648701862): phosphonate transport system permease protein [K02042]
- phnD (SAMEA390648701864): phosphonate transport system substrate-binding protein [K02044]
- mlaE_1 (SAMEA390648701065): phospholipid/cholesterol/gamma-HCH transport system permease protein [K02066]
- mlaE_2 (SAMEA390648701371): phospholipid/cholesterol/gamma-HCH transport system permease protein [K02066]
- metN_1 (SAMEA390648700522): D-methionine transport system ATP-binding protein [K02071]
- metN_2 (SAMEA390648702633): D-methionine transport system ATP-binding protein [K02071]
- tcyA (SAMEA390648702519): L-cystine transport system substrate-binding protein [K02424]
- bioY (SAMEA390648702527): biotin transport system substrate-specific component [K03523]
- macB (SAMEA390648700399): macrolide transport system ATP-binding/permease protein [K05685; EC 7.6.2.-]
- ugpA_1 (SAMEA390648701132): sn-glycerol 3-phosphate transport system permease protein [K05814]
- ugpA_3 (SAMEA390648703203): sn-glycerol 3-phosphate transport system permease protein [K05814]
- ugpC_1 (SAMEA390648701130): sugar ABC transporter ATP-binding protein [K05816; EC 7.6.2.10]
- ugpC_2 (SAMEA390648703201): glycerol-3-phosphate transporter ATP-binding subunit [K05816; EC 7.6.2.10]
- lptB_2 (SAMEA390648700866): ABC transporter ATP-binding protein [K06861; EC 7.5.2.5]
- lptF (SAMEA390648702583): lipopolysaccharide export system permease protein [K07091]
- mlaC (SAMEA390648701068): phospholipid transport system substrate-binding protein [K07323]
- wzm2 (SAMEA390648700514): capsular polysaccharide transport system permease protein [K09688]
- wzt2 (SAMEA390648700513): polysaccharide ABC transporter ATP-binding protein [K09689; EC 7.6.2.12]
- tagH (SAMEA390648700835): O-antigen export ABC transporter ATP-binding protein [K09691; EC 7.5.2.14]
- lolE (SAMEA390648702815): lipoprotein-releasing system permease protein [K09808]
- lolD_3 (SAMEA390648702816): lipoprotein-releasing system ATP-binding protein [K09810; EC 7.6.2.-]
- ftsX (SAMEA390648700805): cell division transport system permease protein [K09811]
- ftsE (SAMEA390648700804): cell division transport system ATP-binding protein [K09812]
- peb1A_1 (SAMEA390648700803): general L-amino acid transport system substrate-binding protein [K09969]
- peb1A_2 (SAMEA390648701442): general L-amino acid transport system substrate-binding protein [K09969]
- yecS_1 (SAMEA390648700802): general L-amino acid transport system permease protein [K09970]
- aapM (SAMEA390648700801): general L-amino acid transport system permease protein [K09971]
- aapP (SAMEA390648700800): L-amino acid ABC transporter ATP-binding protein [K09972; EC 7.4.2.1]
- gltI (SAMEA390648701526): glutamate/aspartate transport system substrate-binding protein [K10001]
- gltK (SAMEA390648701528): glutamate/aspartate transport system permease protein [K10002]
- gltJ (SAMEA390648701527): glutamate/aspartate transport system permease protein [K10003]
- gltL (SAMEA390648701529): glutamate/aspartate transport ATP-binding protein [K10004; EC 7.4.2.1]
- tcyB_2 (SAMEA390648702518): L-cystine transport system permease protein [K10009]
- yxeO (SAMEA390648702517): amino-acid ABC transporter ATP-binding protein [K10010; EC 7.4.2.1]
- kpsE2 (SAMEA390648700516): capsular polysaccharide transport system permease protein [K10107]
- malK (SAMEA390648701583): multiple sugar transport system ATP-binding protein [K10112; EC 7.5.2.-]
- potF_2 (SAMEA390648703799): putrescine transport system substrate-binding protein [K11073]
- ydcV_2 (SAMEA390648703796): putrescine transport system permease protein [K11074]
- potH_3 (SAMEA390648703797): putrescine transport system permease protein [K11075]
- potG_2 (SAMEA390648703798): putrescine ABC transporter ATP-binding protein [K11076; EC 7.6.2.16]
- msbA (SAMEA390648703774): lipid A export ABC transporter ATP-binding/permease [K11085; EC 7.5.2.6]
- lptG (SAMEA390648700736): lipopolysaccharide export system permease protein [K11720]
- amiC_3 (SAMEA390648701016): urea transport system substrate-binding protein [K11959]
- livH_2 (SAMEA390648701015): urea transport system permease protein [K11960]
- lptB_3 (SAMEA390648701013): urea transport system ATP-binding protein [K11962]
- livF_2 (SAMEA390648701012): urea transport system ATP-binding protein [K11963]
- gsiB_6 (SAMEA390648702609): glutathione transport system substrate-binding protein [K13889]
- gsiC_6 (SAMEA390648702610): glutathione transport system permease protein [K13890]
- gsiD_3 (SAMEA390648702611): glutathione transport system permease protein [K13891]
- gsiA_11 (SAMEA390648702608): glutathione transport system ATP-binding protein [K13892]
- SAMEA390648701169: ABC transporter substrate-binding protein [K15553]
- SAMEA390648702247: ABC transporter substrate-binding protein [K15553]
- ssuB_1 (SAMEA390648701170): ABC transporter ATP-binding protein [K15555; EC 7.6.2.14]
- cmpD_1 (SAMEA390648701202): ABC transporter ATP-binding protein [K15555; EC 7.6.2.14]
- cmpD_3 (SAMEA390648702037): ABC transporter ATP-binding protein [K15555; EC 7.6.2.14]
- cmpD_4 (SAMEA390648702248): ABC transporter ATP-binding protein [K15555; EC 7.6.2.14]
- cydC (SAMEA390648700855): ATP-binding cassette, subfamily C, bacterial CydC [K16012]
- cydD (SAMEA390648700856): ATP-binding cassette, subfamily C, bacterial CydD [K16013]
- bioN (SAMEA390648702526): biotin transport system permease protein [K16783]
- bioM (SAMEA390648702525): biotin transport system ATP-binding protein [K16784; EC 7.6.2.-]
